Pathway: Penicillin and cephalosporin biosynthesis - Streptomyces roseirectus
KEGG pathway sroi00311
Organism: Streptomyces roseirectus (Prokaryotes > Bacteria > Actinomycetota > Streptomyces)
The steps and any description are KEGG's general ones. This genome's genes are matched to them by orthology.
Class: Metabolism > Biosynthesis of other secondary metabolites

## Reactions
  Cephalosporin C => Deacetylcephalosporin C. Cephalosporin C + H2O <=> Deacetylcephalosporin C + Acetate (R03062, EC 3.1.1.41). Catalysed by cephalosporin-C deacetylase: IAG44_04385, IAG44_09185.
  Cephalosporin C => (7R)-7-(5-Carboxy-5-oxopentanoyl)aminocephalosporinate. Cephalosporin C + H2O + Oxygen <=> (7R)-7-(5-Carboxy-5-oxopentanoyl)aminocephalosporinate + Ammonia + Hydrogen peroxide (R07400, EC 1.4.3.3). Catalysed by D-amino-acid oxidase: IAG44_06290.
  Penicillin => 6-Aminopenicillanate. Penicillin + H2O <=> Carboxylate + 6-Aminopenicillanate (R02170, EC 3.5.1.11). Catalysed by penicillin G amidase: IAG44_23855.
  Penicillin => Penicilloic acid. Penicillin + H2O <=> Penicilloic acid (R06363, EC 3.5.2.6). Catalysed by beta-lactamase class A: bla (IAG44_42445).
